Seed development

Organism: Triticum turgidum
Source: Plant Reactome R-TTU-9623902; GO: seed development (GO:0048316)

Inferred computationally, by protein orthology, from the curated rice pathway; names of forms and residue numbers follow that pathway's proteins.

Part of: Reproductive structure development
Child pathways:
- Regulatory network of nutrient accumulation
- Regulation of seed size

Participating genes (sub-pathways included) (224): TRITD0Uv1G099070, TRITD1Av1G029760, TRITD1Av1G033730, TRITD1Av1G036620, TRITD1Av1G036690, TRITD1Av1G080190, TRITD1Av1G095730, TRITD1Av1G099460, TRITD1Av1G113630, TRITD1Av1G124530, TRITD1Av1G159000, TRITD1Av1G195030, TRITD1Av1G199120, TRITD1Av1G202430, TRITD1Av1G211520, TRITD1Av1G213510, TRITD1Av1G220760, TRITD1Av1G222050, TRITD1Bv1G039170, TRITD1Bv1G042610, TRITD1Bv1G048330, TRITD1Bv1G048610, TRITD1Bv1G086030, TRITD1Bv1G099930, TRITD1Bv1G102010, TRITD1Bv1G113350, TRITD1Bv1G120240, TRITD1Bv1G144610, TRITD1Bv1G185650, TRITD1Bv1G188910, TRITD1Bv1G193680, TRITD1Bv1G210070, TRITD1Bv1G212940, TRITD1Bv1G218300, TRITD1Bv1G219480, TRITD2Av1G065030, TRITD2Av1G086750, TRITD2Av1G096170, TRITD2Av1G138880, TRITD2Av1G172620, TRITD2Av1G189400, TRITD2Av1G189770, TRITD2Av1G200110, TRITD2Av1G261450, TRITD2Av1G268360, TRITD2Av1G270700, TRITD2Av1G284350, TRITD2Av1G294400, TRITD2Bv1G078080, TRITD2Bv1G091850, TRITD2Bv1G096640, TRITD2Bv1G121430, TRITD2Bv1G142790, TRITD2Bv1G154620, TRITD2Bv1G155490, TRITD2Bv1G163170, TRITD2Bv1G184590, TRITD2Bv1G224370, TRITD2Bv1G232020, TRITD2Bv1G233900, TRITD2Bv1G242640, TRITD2Bv1G242830, TRITD2Bv1G251950, TRITD2Bv1G263610, TRITD3Av1G014740, TRITD3Av1G033610, TRITD3Av1G051880, TRITD3Av1G065060, TRITD3Av1G080890, TRITD3Av1G150670, TRITD3Av1G155240, TRITD3Av1G164800, TRITD3Av1G174210, TRITD3Av1G179540, TRITD3Av1G188760, TRITD3Av1G205220, TRITD3Av1G221390, TRITD3Av1G250150, TRITD3Av1G252560, TRITD3Bv1G018540, TRITD3Bv1G042230, TRITD3Bv1G056460, TRITD3Bv1G057480, TRITD3Bv1G070470, TRITD3Bv1G086210, TRITD3Bv1G133450, TRITD3Bv1G135500, TRITD3Bv1G142470, TRITD3Bv1G154830, TRITD3Bv1G160430, TRITD3Bv1G172050, TRITD3Bv1G185860, TRITD3Bv1G241970, TRITD3Bv1G244910, TRITD4Av1G006050, TRITD4Av1G036330, TRITD4Av1G039390, TRITD4Av1G067680, TRITD4Av1G096940, TRITD4Av1G126510, TRITD4Av1G146990, TRITD4Av1G158770, TRITD4Av1G187110, TRITD4Av1G192620, TRITD4Av1G193250, TRITD4Av1G200970, TRITD4Av1G215630, TRITD4Av1G220570, TRITD4Av1G243640, TRITD4Av1G248000, TRITD4Av1G258710, TRITD4Av1G261500, TRITD4Bv1G013050, TRITD4Bv1G013910, TRITD4Bv1G019740, TRITD4Bv1G057140, TRITD4Bv1G068430, TRITD4Bv1G085890, TRITD4Bv1G108240, TRITD4Bv1G133940, TRITD4Bv1G167790, TRITD4Bv1G175480, TRITD5Av1G006430, TRITD5Av1G013080, TRITD5Av1G021980, TRITD5Av1G027290, TRITD5Av1G055530, TRITD5Av1G056630, TRITD5Av1G129310, TRITD5Av1G130230, TRITD5Av1G165690, TRITD5Av1G200090, TRITD5Av1G201930, TRITD5Av1G213800, TRITD5Av1G224540, TRITD5Av1G230810, TRITD5Bv1G005310, TRITD5Bv1G010710, TRITD5Bv1G022380, TRITD5Bv1G050240, TRITD5Bv1G050940, TRITD5Bv1G108060, TRITD5Bv1G109080, TRITD5Bv1G127220, TRITD5Bv1G157270, TRITD5Bv1G195070, TRITD5Bv1G197020, TRITD5Bv1G209730, TRITD5Bv1G223970, TRITD5Bv1G230020, TRITD5Bv1G239640, TRITD5Bv1G244580, TRITD6Av1G076230, TRITD6Av1G087940, TRITD6Av1G181020, TRITD6Av1G189220, TRITD6Av1G189560, TRITD6Av1G192960, TRITD6Av1G202670, TRITD6Av1G220090, TRITD6Bv1G024580, TRITD6Bv1G086030, TRITD6Bv1G095210, TRITD6Bv1G170540, TRITD6Bv1G179480, TRITD6Bv1G179870, TRITD6Bv1G184960, TRITD6Bv1G197570, TRITD6Bv1G213350, TRITD6Bv1G220670, TRITD7Av1G001670, TRITD7Av1G003700, TRITD7Av1G014330, TRITD7Av1G018110, TRITD7Av1G035470, TRITD7Av1G038350, TRITD7Av1G039520, TRITD7Av1G051530, TRITD7Av1G061960, TRITD7Av1G063180, TRITD7Av1G092250, TRITD7Av1G095990, TRITD7Av1G103100, TRITD7Av1G131980, TRITD7Av1G132020, TRITD7Av1G143200, TRITD7Av1G146530, TRITD7Av1G155440, TRITD7Av1G170400, TRITD7Av1G176250, TRITD7Av1G179440, TRITD7Av1G179890, TRITD7Av1G197420, TRITD7Av1G224400, TRITD7Av1G239120, TRITD7Av1G245930, TRITD7Av1G275430, TRITD7Av1G275440, TRITD7Bv1G005840, TRITD7Bv1G010670, TRITD7Bv1G010770, TRITD7Bv1G013060, TRITD7Bv1G025920, TRITD7Bv1G038900, TRITD7Bv1G039810, TRITD7Bv1G064650, TRITD7Bv1G068230, TRITD7Bv1G077140, TRITD7Bv1G092890, TRITD7Bv1G093200, TRITD7Bv1G095380, TRITD7Bv1G106940, TRITD7Bv1G114870, TRITD7Bv1G127930, TRITD7Bv1G137990, TRITD7Bv1G140320, TRITD7Bv1G147990, TRITD7Bv1G174020, TRITD7Bv1G188290, TRITD7Bv1G193150, TRITD7Bv1G194180, TRITD7Bv1G229250, TRITD7Bv1G229260, TRITD7Bv1G229280